Carbohydrate-active enzymes of one genome, by CAZy family (locus or protein name [GenBank protein]).
Glycoside Hydrolases (GH) in 27 proteins; GlycosylTransferases (GT) in 49 proteins; Polysaccharide Lyases (PL) in 1 proteins; Carbohydrate Esterases (CE) in 5 proteins; Carbohydrate-Binding Modules (CBM) in 4 proteins

GH3
  Fraau_1688 [AFC86099.1]
GH8
  Fraau_2352 [AFC86719.1]
  Fraau_2356 [AFC86723.1]
  Fraau_2357 [AFC86724.1]
GH15
  Fraau_0019 [AFC84530.1]
  Fraau_2887 [AFC87219.1]
GH23
  Fraau_2245 [AFC86621.1]
  Fraau_2715 [AFC87057.1]
GH23+CBM50
  Fraau_1802 [AFC86207.1]
  Fraau_2501 [AFC86860.1]
GH24
  Fraau_0988 [AFC85452.1]
GH27
  Fraau_1372 [AFC85804.1]
GH28
  Fraau_0270 [AFC84763.1]
GH28+CE8
  Fraau_1110 [AFC85570.1]
GH32
  Fraau_0348 [AFC84838.1]
  Fraau_1246 [AFC85690.1]
GH35
  Fraau_1368 [AFC85800.1]
GH39
  Fraau_0501 [AFC84988.1]
GH73
  Fraau_2065 [AFC86449.1]
GH92
  Fraau_0701 [AFC85174.1]
  Fraau_1778 [AFC86183.1]
GH103
  Fraau_0579 [AFC85061.1]
  Fraau_0422 [AFC84910.1]
GH146
  Fraau_1370 [AFC85802.1]
GH186
  Fraau_0425 [AFC84912.1]
  Fraau_3275 [AFC87598.1]
GHnc
  Fraau_1401 [AFC85831.1]
GT1
  Fraau_0338 [AFC84828.1]
GT2
  Fraau_0249 [AFC84744.1]
  Fraau_0252 [AFC84747.1]
  Fraau_0505 [AFC84992.1]
  Fraau_1575 [AFC85994.1]
  Fraau_1577 [AFC85996.1]
  Fraau_1578 [AFC85997.1]
  Fraau_2070 [AFC86454.1]
  Fraau_2354 [AFC86721.1]
  Fraau_2363 [AFC86730.1]
  Fraau_2799 [AFC87135.1]
  Fraau_2813 [AFC87148.1]
  Fraau_3085 [AFC87412.1]
  Fraau_3096 [AFC87423.1]
  Fraau_3203 [AFC87526.1]
  Fraau_3274 [AFC87597.1]
  Fraau_0081 [AFC84581.1]
  Fraau_0251 [AFC84746.1]
  Fraau_0340 [AFC84830.1]
  Fraau_0485 [AFC84972.1]
  Fraau_2399 [AFC86764.1]
GT4
  Fraau_0486 [AFC84973.1]
  Fraau_0499 [AFC84986.1]
  Fraau_0500 [AFC84987.1]
  Fraau_0502 [AFC84989.1]
  Fraau_0922 [AFC85391.1]
  Fraau_1576 [AFC85995.1]
  Fraau_2812 [AFC87147.1]
  Fraau_2815 [AFC87150.1]
  Fraau_2817 [AFC87152.1]
  Fraau_0483 [AFC84970.1]
GT9
  Fraau_1378 [AFC85810.1]
GT19
  Fraau_0711 [AFC85184.1]
GT20
  Fraau_2888 [AFC87220.1]
GT21
  Fraau_3206 [AFC87529.1]
GT28
  Fraau_0372 [AFC84861.1]
GT30
  Fraau_0489 [AFC84976.1]
GT51
  Fraau_2796 [AFC87132.1]
  Fraau_2857 [AFC87191.1]
  Fraau_0829 [AFC85300.1]
  Fraau_2783 [AFC87119.1]
GT107
  Fraau_2814 [AFC87149.1]
GT119
  Fraau_0371 [AFC84860.1]
  Fraau_0578 [AFC85060.1]
GT121
  Fraau_0484 [AFC84971.1]
  Fraau_0250 [AFC84745.1]
GTnc
  Fraau_0796 [AFC85267.1]
  Fraau_2750 [AFC87091.1]
  Fraau_3084 [AFC87411.1]
PL9
  Fraau_2294 [AFC86662.1]
CE4
  Fraau_3036 [AFC87364.1]
CE9
  Fraau_3182 [AFC87505.1]
CE11
  Fraau_0378 [AFC84867.1]
  Fraau_2832 [AFC87166.1]
CBM50
  Fraau_1869 [AFC86262.1]
  Fraau_3079 [AFC87406.1]

Together, these records describe Frateuria aurantia DSM 6220.